AGORA2 Eggerthella lenta CC86D54: Pyrimidine synthesis
Organism: Eggerthella lenta CC86D54
9 reactions and 36 genes.

1. Carbamoyl-Phosphate Synthase (Glutamine-Hydrolysing) (CBPS), EC 6.3.5.5
   2 ATP + L-glutamine + Water + Bicarbonate => 2 ADP + Carbamoyl phosphate + L-glutamate + 2 proton + hydrogenphosphate  (cytosol)
   Genes: (Eggerthella_lenta_CC86D54.CDS.1127_CDS or Eggerthella_lenta_CC86D54.CDS.1127) and (Eggerthella_lenta_CC86D54.CDS.1128_CDS or Eggerthella_lenta_CC86D54.CDS.1128)

2. aspartate carbamoyltransferase (ASPCT), EC 2.1.3.2
   L-aspartate + Carbamoyl phosphate => N-Carbamoyl-L-aspartate + proton + hydrogenphosphate  (cytosol)
   Genes: (Eggerthella_lenta_CC86D54.CDS.1133 or Eggerthella_lenta_CC86D54.CDS.1133_CDS) or (Eggerthella_lenta_CC86D54.CDS.282_CDS or Eggerthella_lenta_CC86D54.CDS.272_CDS or Eggerthella_lenta_CC86D54.CDS.282 or Eggerthella_lenta_CC86D54.CDS.272)

3. Dihydroorotase (DHORTS), EC 3.5.2.3
   (S)-dihydroorotate + Water <=> N-Carbamoyl-L-aspartate + proton  (cytosol)
   Genes: Eggerthella_lenta_CC86D54.CDS.1132 or Eggerthella_lenta_CC86D54.CDS.1132_CDS

4. CTP Synthase (Glutamine) (CTPS2), EC 6.3.4.2
   ATP + L-glutamine + Water + UTP => ADP + CTP + L-glutamate + 2 proton + hydrogenphosphate  (cytosol)
   Genes: (Eggerthella_lenta_CC86D54.CDS.44 or Eggerthella_lenta_CC86D54.CDS.44_CDS) or (Eggerthella_lenta_CC86D54.CDS.1353_CDS or Eggerthella_lenta_CC86D54.CDS.1353)

5. dihydoorotic acid dehydrogenase (quinone8) (DHORD2), EC 1.3.5.2
   (S)-dihydroorotate + Ubiquinone-8 => Orotate + Ubiquinol-8  (cytosol)
   Genes: (Eggerthella_lenta_CC86D54.CDS.2457 or Eggerthella_lenta_CC86D54.CDS.2457_CDS) and (Eggerthella_lenta_CC86D54.CDS.2456_CDS or Eggerthella_lenta_CC86D54.CDS.2456)

6. Orotidine-5-phosphate pyrophosphate phosphoribosyltransferase (OROTPT), EC 2.4.2.10
   Orotate + 5-Phospho-alpha-D-ribose 1-diphosphate => Orotidine 5-phosphate + Diphosphate  (cytosol)
   Genes: (Eggerthella_lenta_CC86D54.CDS.1748 or Eggerthella_lenta_CC86D54.CDS.1748_CDS) or (Eggerthella_lenta_CC86D54.CDS.221 or Eggerthella_lenta_CC86D54.CDS.221_CDS or Eggerthella_lenta_CC86D54.CDS.2849_CDS or Eggerthella_lenta_CC86D54.CDS.2849)

7. Orotidine-5-Phosphate Decarboxylase (OMPDC), EC 4.1.1.23
   proton + Orotidine 5-phosphate => Carbon dioxide + UMP  (cytosol)
   Genes: Eggerthella_lenta_CC86D54.CDS.2455_CDS or Eggerthella_lenta_CC86D54.CDS.2455

8. dihydroorotic acid (menaquinone-8) (DHORD5), EC 1.3.5.2
   (S)-dihydroorotate + Menaquinone 8 => Menaquinol 8 + Orotate  (cytosol)
   Genes: (Eggerthella_lenta_CC86D54.CDS.2457 or Eggerthella_lenta_CC86D54.CDS.2457_CDS) and (Eggerthella_lenta_CC86D54.CDS.2456 or Eggerthella_lenta_CC86D54.CDS.2456_CDS)

9. yUMP synthetase (YUMPS), EC 4.2.1.70
   alpha-D-Ribose 5-phosphate + uracil <=> Water + Pseudouridine 5-phosphate  (cytosol)
   Genes: ((Eggerthella_lenta_CC86D54.CDS.393 or Eggerthella_lenta_CC86D54.CDS.393_CDS) and (Eggerthella_lenta_CC86D54.CDS.1251_CDS or Eggerthella_lenta_CC86D54.CDS.1251)) or (unknown gene and (Eggerthella_lenta_CC86D54.CDS.987 or Eggerthella_lenta_CC86D54.CDS.987_CDS) and unknown genes and (Eggerthella_lenta_CC86D54.CDS.577_CDS or Eggerthella_lenta_CC86D54.CDS.577) and unknown gene)

Genes: Eggerthella_lenta_CC86D54.CDS.1133, Eggerthella_lenta_CC86D54.CDS.1133_CDS, Eggerthella_lenta_CC86D54.CDS.282_CDS, Eggerthella_lenta_CC86D54.CDS.272_CDS, Eggerthella_lenta_CC86D54.CDS.282, Eggerthella_lenta_CC86D54.CDS.272, Eggerthella_lenta_CC86D54.CDS.1127_CDS, Eggerthella_lenta_CC86D54.CDS.1127, Eggerthella_lenta_CC86D54.CDS.1128_CDS, Eggerthella_lenta_CC86D54.CDS.1128, Eggerthella_lenta_CC86D54.CDS.44, Eggerthella_lenta_CC86D54.CDS.44_CDS, Eggerthella_lenta_CC86D54.CDS.1353_CDS, Eggerthella_lenta_CC86D54.CDS.1353, Eggerthella_lenta_CC86D54.CDS.2457, Eggerthella_lenta_CC86D54.CDS.2457_CDS, Eggerthella_lenta_CC86D54.CDS.2456_CDS, Eggerthella_lenta_CC86D54.CDS.2456, Eggerthella_lenta_CC86D54.CDS.1132, Eggerthella_lenta_CC86D54.CDS.1132_CDS, Eggerthella_lenta_CC86D54.CDS.2455_CDS, Eggerthella_lenta_CC86D54.CDS.2455, Eggerthella_lenta_CC86D54.CDS.1748, Eggerthella_lenta_CC86D54.CDS.1748_CDS, Eggerthella_lenta_CC86D54.CDS.221, Eggerthella_lenta_CC86D54.CDS.221_CDS, Eggerthella_lenta_CC86D54.CDS.2849_CDS, Eggerthella_lenta_CC86D54.CDS.2849, Eggerthella_lenta_CC86D54.CDS.393, Eggerthella_lenta_CC86D54.CDS.393_CDS, Eggerthella_lenta_CC86D54.CDS.1251_CDS, Eggerthella_lenta_CC86D54.CDS.1251, Eggerthella_lenta_CC86D54.CDS.987, Eggerthella_lenta_CC86D54.CDS.987_CDS, Eggerthella_lenta_CC86D54.CDS.577_CDS, Eggerthella_lenta_CC86D54.CDS.577